Guanine degradation in Temnothorax curvispinosus

Class: Purine metabolism. Proteins placed by automatic annotation (unreviewed entries).

Sub-pathway: xanthine from guanine
Step 1 of 1: guanine deaminase (EC 3.5.4.3). Genes: LOC112465370 (A0A6J1R1Y8)
  guanine + H2O + H(+) = xanthine + NH4(+) [RHEA:14665]
